Pathway: Hormone signaling - Rhizophagus irregularis
KEGG pathway rie04081
Organism: Rhizophagus irregularis (Eukaryotes > Fungi > Fungi incertae sedis > Mucoromycota)
Genes are placed on KEGG's reference pathway by orthology. The organism may not use every step.
Class: Environmental Information Processing > Signaling molecules and interaction

Interactions and regulation (reference wiring, genes placed by orthology):
  3',5'-Cyclic AMP activates OCT59_005557 [PKA].

Genes:
  OCT59_005557: cAMP-dependent protein kinase catalytic subunit [K04345; EC 2.7.11.11]
  OCT59_013112: uncharacterized protein [K04513]
  OCT59_009161: uncharacterized protein [K04630]
  OCT59_027784: G protein alpha subunit [K04630]
  OCT59_029547: Glucoamylase 1 precursor [K04630]
